Xam_BiGG_minimal_media (davidoctaviobotero/Xpm_metabolic_model): Oxidative Phosphorylation
Organism: Xanthomonas phaseoli pv. manihotis str. CIO151
21 reactions and 28 genes.
The model file names no subsystems; reactions are grouped by the subsystem or pathway that their identifiers have in BiGG, VMH, KEGG or MetaCyc, so a group may be only a fragment of its pathway.

reaction | equation | compartment | EC | gene rule | PMID
ATP synthase (four protons for one ATP) | H+ [extracellular space] + ADP C10H12N5O10P2 [cytosol] + Phosphate [cytosol] <-> H2O [cytosol] + ATP C10H12N5O13P3 [cytosol] + 3 H+ [cytosol] | several | 3.6.3.14 | 1185660.4.peg.3724 and unknown gene and 1185660.4.peg.3721 and 1185660.4.peg.3725 and 1185660.4.peg.3723 and 1185660.4.peg.3722 and unknown genes | -
Cytochrome oxidase bo3 (ubiquinol-8: 2.5 protons) | 0.5 O2 [cytosol] + Ubiquinol-8 [cytosol] + 2.5 H+ [cytosol] -> H2O [cytosol] + 2.5 H+ [extracellular space] + Ubiquinone-8 [cytosol] | several | - | 1185660.4.peg.2971 or 1185660.4.peg.2969 or 1185660.4.peg.2968 or 1185660.4.peg.2970 or (1185660.4.peg.1992 and 1185660.4.peg.1993) or (1185660.4.peg.2332 and unknown genes and 1185660.4.peg.2081 and unknown gene and 1185660.4.peg.2080 and unknown genes and 1185660.4.peg.1991 and 1185660.4.peg.1990 and unknown genes | -
Fumarate reductase | Ubiquinol-8 + Fumarate -> Succinate + Ubiquinone-8 | cytosol | - | 1185660.4.peg.2330 or (1185660.4.peg.2332 and unknown genes and 1185660.4.peg.2331) or (1185660.4.peg.2330 and 1185660.4.peg.2328) | -
Glycerol-3-phosphate dehydrogenase (ubiquinone-8) | Glycerol 3-phosphate + Ubiquinone-8 -> Ubiquinol-8 + Dihydroxyacetone phosphate | cytosol | - | 1185660.4.peg.640 | -
Glycerol-3-phosphate dehydrogenase (demethylmenaquinone-8) | Glycerol 3-phosphate + 2-Demethylmenaquinone 8 -> Dihydroxyacetone phosphate + 2-Demethylmenaquinol 8 | cytosol | 1.1.99.5 | 1185660.4.peg.640 | -
Hydrogenase (ubiquinone-8: 2 protons) | Hydrogen [cytosol] + Ubiquinone-8 [cytosol] + 2 H+ [cytosol] -> Ubiquinol-8 [cytosol] + 2 H+ [extracellular space] | several | - | unknown genes and 1185660.4.peg.1992 | -
Inorganic diphosphatase | Diphosphate + H2O -> 2 Phosphate + H+ | cytosol | 3.6.1.1 | 1185660.4.peg.3270 | -
L-Lactate dehydrogenase (ubiquinone) | L-Lactate + Ubiquinone-8 -> Ubiquinol-8 + Pyruvate | cytosol | 1.1.2.3 | 1185660.4.peg.109 | -
Pyruvate oxidase | H2O + Pyruvate + Ubiquinone-8 -> Ubiquinol-8 + Acetate + CO2 | cytosol | - | 1185660.4.peg.204 | -
NADH dehydrogenase (ubiquinone-8 ) | NADH + Ubiquinone-8 + H+ -> Ubiquinol-8 + NAD+ | cytosol | - | 1185660.4.peg.2385 | -
NADH dehydrogenase (demethylmenaquinone-8 & 0 protons) | NADH + 2-Demethylmenaquinone 8 + H+ -> 2-Demethylmenaquinol 8 + NAD+ | cytosol | - | 1185660.4.peg.2385 | -
NAD transhydrogenase | NADP+ + NADH <-> NADPH + NAD+ | cytosol | 1.6.1.1, 1.6.1.2, 1.6.1.3 | 1185660.4.peg.950 or 1185660.4.peg.946 | -
Succinate dehyrdogenase | FADH2 + Ubiquinone-8 -> Ubiquinol-8 + FAD + H+ | cytosol | - | (1185660.4.peg.2330 and 1185660.4.peg.2328) or 1185660.4.peg.2332 or 1185660.4.peg.2331 | -
NAD(P) transhydrogenase | NADP+ [cytosol] + 2 H+ [extracellular space] + NADH [cytosol] <-> NADPH [cytosol] + 2 H+ [cytosol] + NAD+ [cytosol] | several | 1.6.1.1 | unknown gene and (1185660.4.peg.950 or 1185660.4.peg.946) | -
Cytochrome oxidase bd (menaquinol-8: 2 protons) | 0.5 O2 [cytosol] + 2 H+ [cytosol] + Menaquinol 8 [cytosol] -> H2O [cytosol] + Menaquinone 8 [cytosol] + 2 H+ [extracellular space] | several | - | 1185660.4.peg.2080 or 1185660.4.peg.2971 or 1185660.4.peg.1992 or 1185660.4.peg.2081 or 1185660.4.peg.2969 or 1185660.4.peg.1993 or 1185660.4.peg.2332 or 1185660.4.peg.2968 or 1185660.4.peg.2970 | -
Glycerol-3-phosphate dehydrogenase (menaquinone-8) | Glycerol 3-phosphate + Menaquinone 8 -> Dihydroxyacetone phosphate + Menaquinol 8 | cytosol | - | 1185660.4.peg.640 | -
Nitrate reductase (Menaquinol-8) | Nitrite [cytosol] + H2O [cytosol] + Menaquinone 8 [cytosol] + 2 H+ [extracellular space] <-> Nitrate [cytosol] + H+ [cytosol] + Menaquinol 8 [cytosol] | several | - | 1185660.4.peg.2206 or 1185660.4.peg.2205 | -
Nitrate reductase (Ubiquinol-8) | Nitrate [cytosol] + Ubiquinol-8 [cytosol] + H+ [cytosol] -> H2O [cytosol] + 2 H+ [extracellular space] + Ubiquinone-8 [cytosol] + Nitrite [cytosol] | several | - | 1185660.4.peg.2205 | -
Nitrite Reductase (NADH) | 4 H+ + 3 NADH + Nitrite -> 2 H2O + 3 NAD+ + Ammonium | cytosol | 1.7.1.15, 1.7.1.4 | 1185660.4.peg.2206 and 1185660.4.peg.2205 and unknown gene | -
L-Lactate dehydrogenase (menaquinone) | L-Lactate + Menaquinone 8 -> Pyruvate + Menaquinol 8 | cytosol | 1.1.2.3 | 1185660.4.peg.109 | -
NADH dehydrogenase (menaquinone-8 & 0 protons) | NADH + Menaquinone 8 + H+ -> NAD+ + Menaquinol 8 | cytosol | - | 1185660.4.peg.2385 | -